# Pentose and glucuronate interconversions - Aureibacter tunicatorum
KEGG pathway atk00040
Organism: Aureibacter tunicatorum (Prokaryotes > Bacteria > Bacteroidota > Aureibacter)
Derived from the reference map by orthology, which does not show that the pathway is active here.
Class: Metabolism > Carbohydrate metabolism

[Reactions]
- UDP-glucose <=> UDP-glucuronate. UDP-glucose + H2O + 2 NAD+ <=> UDP-glucuronate + 2 NADH + 2 H+ (R00286, EC 1.1.1.22). Catalysed by UDPglucose 6-dehydrogenase: ugd (AUTU_43730).
- D-Glucuronate <=> L-Gulonate. L-Gulonate + NADP+ <=> D-Glucuronate + NADPH + H+ (R01481, EC 1.1.1.2). Catalysed by alcohol dehydrogenase (NADP+): AUTU_09400.
- D-Glucuronate <=> D-Fructuronate (R01482, EC 5.3.1.12). Catalysed by glucuronate isomerase: uxaC (AUTU_22870).
- D-Mannonate <=> 2-Dehydro-3-deoxy-D-gluconate. D-Mannonate <=> 2-Dehydro-3-deoxy-D-gluconate + H2O (R05606, EC 4.2.1.8). Catalysed by mannonate dehydratase: uxuA (AUTU_22850).
- D-Galacturonate <=> D-Tagaturonate (R01983, EC 5.3.1.12). Catalysed by glucuronate isomerase: uxaC.
- 2,5-Dioxopentanoate => 2-Oxoglutarate. 2,5-Dioxopentanoate + NADP+ + H2O <=> 2-Oxoglutarate + NADPH + H+ (R00264, EC 1.2.1.26). Catalysed by 2,5-dioxopentanoate dehydrogenase: aldH (AUTU_03370).
- D-Xylulose <=> D-Lyxose (R01898, EC 5.3.1.15). Catalysed by D-lyxose ketol-isomerase: AUTU_46500, AUTU_49050.
- D-Ribulose 5-phosphate <=> D-Xylulose 5-phosphate (R01529, EC 5.1.3.1). Catalysed by ribulose-phosphate 3-epimerase: rpe (AUTU_20970).
- D-Arabinose <=> D-Ribulose (R01577, EC 5.3.1.3). Catalysed by L-fucose/D-arabinose isomerase: fucI (AUTU_33030).
- D-Ribulose <=> D-Ribulose 5-phosphate. ATP + D-Ribulose <=> ADP + D-Ribulose 5-phosphate (R01526, EC 2.7.1.16). Catalysed by L-ribulokinase: araB (AUTU_33040).
- L-Ribulose <=> L-Ribulose 5-phosphate. ATP + L-Ribulose <=> ADP + L-Ribulose 5-phosphate (R02439, EC 2.7.1.16). Catalysed by L-ribulokinase: araB.
